Organism: Solanum lycopersicum
Source: MapMan bin assignment (PLAZA 5.0)

Synthase complex (29):
LOC101263703, Solyc08g008460.2, LOC101250357, Solyc02g091000.4, LOC101265982, LOC101257147, LOC101261539, LOC138347340, LOC101244034, LOC101267672, LOC101265885, LOC101248382, LOC101264303, Solyc04g015740.3, LOC101246281, LOC101250111, Solyc03g033280.1, Solyc06g060160.3, LOC101246863, Solyc04g054480.3, LOC104648484, Solyc06g054660.1, LOC101247910, LOC101244370, LOC101254155,
LOC101253530, LOC101260024, LOC101248888, Cel3

Network assembly (18):
- COBRA-like (protein COBRA-like)
- LOC101252834 (protein COBRA)
- LOC101252859 (chitinase-like protein 1)
- LOC101253146 (COBRA-like protein 4)
- LOC101254426 (chitinase-like protein 1)
- LOC101257902 (COBRA-like protein 10)
- LOC101258301 (glycosyltransferase-like KOBITO 1)
- LOC101259823 (COBRA-like protein 1)
- LOC101260119 (COBRA-like protein 4)
- LOC101260407 (COBRA-like protein 4)
- LOC101260415 (COBRA-like protein 4)
- LOC101263360 (glycosyltransferase-like protein)
- LOC101267739 (COBRA-like protein 7)
- Solyc01g103860.4
- Solyc01g103877.1
- Solyc01g111050.4
- Solyc07g064200.4
- Solyc09g075540.1

Modification (6):
cel7 cellulase Solyc12g055970.3 Cel2 Cel8 LOC101246575

MapMan bin: Cell wall organisation > cellulose
Identifier: 21.1
Parent bin: Cell wall organisation
Child terms with annotated genes: Cell wall organisation > cellulose > cellulose synthase complex (CSC) (29); Cell wall organisation > cellulose > cellulose-hemicellulose network assembly (18); Cell wall organisation > cellulose > cellulose modification (6)
